Organism: Sulfuritalea hydrogenivorans sk43H. Proteins placed by automatic annotation (unreviewed entries).

Sub-pathway: glycine from L-serine
Step 1 of 1: glycine hydroxymethyltransferase (EC 2.1.2.1). Genes: glyA (SUTH_00704, W0SBC4)
  (6R)-5,10-methylene-5,6,7,8-tetrahydrofolate + glycine + H2O = (6S)-5,6,7,8-tetrahydrofolate + L-serine [RHEA:15481]

Pathway: glycine biosynthesis (amino-acid biosynthesis) in Sulfuritalea hydrogenivorans sk43H.
